Phenylalanine degradation III

Organism: Juglans regia
Source: Plant Reactome R-JRE-1119267; GO: L-phenylalanine catabolic process (GO:0006559)

Inferred computationally, by protein orthology, from the curated rice pathway; names of forms and residue numbers follow that pathway's proteins.

Part of: Amino acid catabolism

Steps, following the curated links (steps without a link are placed after those that make their inputs):

(1) Conversion of L-Phe into phenylpyruvate utilizing 2-oxo-glutarate
Equation: L-Phe + 2OG → L-Glu + phenylpyruvate
Takes place in: cytosol
Where:
  L-Phe = L-phenylalanine zwitterion
  2OG = 2-oxoglutarate(2-)
  L-Glu = L-glutamate(1-)
  phenylpyruvate = keto-phenylpyruvic acid

(2) Conversion of cytosolic phenylpyruvate into phenylacetaldehyde
Equation: phenylpyruvate → CO2 + Phenylacetaldehyde
Takes place in: cytosol
Catalyst: Homologues of PDC2, phenylpyruvate decarboxylase activity (EC 4.1.1.43)
Where:
  Homologues of PDC2 = any of LOC108995175, LOC108989858, LOC108994918
Follows, from another pathway: aromatic amino acid transferase (in Phenylalanine biosynthesis I)
Leads to: step 3

(3) Conversion of cytosolic phenylacetaldehyde into phenylethanol
Equation: Phenylacetaldehyde + NADH → NAD+ + 2-phenylethanol
Takes place in: cytosol
Catalyst: Homologues of ADH, alcohol dehydrogenase (NAD+) activity (EC 1.1.1.1)
Where:
  Homologues of ADH = any of LOC109005404, Jr06_02410, Jr06_02440, LOC109005402, LOC109005403

Participating genes (8): Jr06_02410, Jr06_02440, LOC108989858, LOC108994918, LOC108995175, LOC109005402, LOC109005403, LOC109005404